# Plant reproduction > flowering > autonomous floral-promotion pathway > flowering time factor (LD)

Organism: Zea mays
Source: MapMan bin assignment (MapMan store resource 537)

Genes assigned to this bin (1):
- LOC103650799 (homeobox protein LUMINIDEPENDENS)

Identifier: 28.1.2.6
Parent bin: Plant reproduction > flowering > autonomous floral-promotion pathway
